One subsystem of Gemmobacter-aquarius (paromita98/RECONSTRUCTION-OF-GENOME-SCALE-METABOLIC-MODEL), a genome-scale metabolic model of Paragemmobacter aquarius: 4 reactions and 2 genes.

- 4 H+ + UroporphyrinogenIII => 4 CO2 + CoproporphyrinogenIII in the cytosol. Uroporphyrinogen-III carboxy-lyase (EC 4.1.1.37), encoded by NZ_CP028918_1_3032144_3031251.
- 2 H+ + O2 + CoproporphyrinogenIII => 2 H2O + 2 CO2 + ProtoporphyrinogenIX in the cytosol. Coproporphyrinogen:oxygen oxidoreductase(decarboxylating) (EC 1.3.3.3), encoded by NZ_CP028918_1_3023149_3023973.
- 2 H+ + 2 O2 + CoproporphyrinogenIII => 2 CO2 + 2 H2O2 + ProtoporphyrinogenIX in the cytosol. coproporphyrinogen oxidase (EC 1.3.3.3), encoded by NZ_CP028918_1_3023149_3023973.
- 4 H+ + UroporphyrinogenI => 4 CO2 + CoproporphyrinogenI in the cytosol. Uroporphyrinogen I carboxy-lyase (EC 4.1.1.37), encoded by NZ_CP028918_1_3032144_3031251.

Subsystem: heme b biosynthesis V (aerobic)